Phytohormone action > ethylene > perception and signal transduction > EIN3 transcription factor activity > substrate(EIN3) adaptor of regulatory SCF ubiquitin ligase (EBF)
Chenopodium quinoa, MapMan bin assignment (MapMan store resource 546)

Identifier: 11.5.2.8.2
Parent bin: Phytohormone action > ethylene > perception and signal transduction > EIN3 transcription factor activity

Genes assigned to this bin (4):
- aur62011140-ra
- aur62012391-ra
- aur62013347-ra
- aur62031513-ra
